DNA replication in Thermococcus piezophilus

Class: Genetic information processing. Proteins placed by automatic annotation (unreviewed entries).

Member: ribonucleoside-diphosphate reductase (EC 1.17.4.1). Genes: A7C91_02975 (A0A172WFQ6)
  a 2'-deoxyribonucleoside 5'-diphosphate + [thioredoxin]-disulfide + H2O = a ribonucleoside 5'-diphosphate + [thioredoxin]-dithiol [RHEA:23252]
